Target: RPRM
Organism: Homo sapiens
Evidence: text mining, prediction, high-throughput screens or automatic expansion of pathway diagrams; not curated as such by hand
Identifier: Q9NS64
Protein name: Protein reprimo

Text-mined or predicted regulation:
TCF12 (Transcription factor 12) induces transcription of RPRM [ExTRI; PMID 19917725]
Transcription factors without a cited paper, each regulates transcription of RPRM: CTCF [ENCODE-proximal, PAZAR, DoRothEA confidence D]; E2F4, EGR1, FOXP1, GATA3, HNF4A, STAT1, TFAP2C [PAZAR, DoRothEA confidence D]; RAD21 [ENCODE-proximal]; SMAD4 [ReMap, DoRothEA confidence D]